Pathway: Fatty acid elongation - Carlito syrichta (Philippine tarsier)
KEGG pathway csyr00062
Organism: Carlito syrichta (Philippine tarsier) (Eukaryotes > Animals > Mammals > Primates)
Projected from a reference pathway through KEGG orthologs, so not all of it need apply to this organism.
Class: Metabolism > Lipid metabolism

[Fatty acid elongation in mitochondria (module M00085, complete in this genome)]
1. Acyl-CoA + Acetyl-CoA => 3-Oxoacyl-CoA. Acyl-CoA + Acetyl-CoA <=> CoA + 3-Oxoacyl-CoA (R00391, EC 2.3.1.16). Catalysed by acetyl-CoA acyltransferase 2: ACAA2 (103266899); acetyl-CoA acyltransferase: HADHB (103270681), 103272354.
2. 3-Oxoacyl-CoA <=> (3S)-3-Hydroxyacyl-CoA. (3S)-3-Hydroxyacyl-CoA + NAD+ <=> 3-Oxoacyl-CoA + NADH + H+ (R01778, EC 1.1.1.211, 1.1.1.35). Catalysed by 3-hydroxyacyl-CoA dehydrogenase: HADH (103252454); enoyl-CoA hydratase / long-chain 3-hydroxyacyl-CoA dehydrogenase: HADHA (103272350).
3. (3S)-3-Hydroxyacyl-CoA <=> trans-2,3-Dehydroacyl-CoA. (3S)-3-Hydroxyacyl-CoA <=> trans-2,3-Dehydroacyl-CoA + H2O (R02685, EC 4.2.1.17). Catalysed by enoyl-CoA hydratase: ECHS1 (103249258); enoyl-CoA hydratase / long-chain 3-hydroxyacyl-CoA dehydrogenase: HADHA.
4. trans-2,3-Dehydroacyl-CoA => Acyl-CoA. Acyl-CoA + NADP+ <=> trans-2,3-Dehydroacyl-CoA + NADPH + H+ (R07162, EC 1.3.1.38). Catalysed by mitochondrial enoyl-[acyl-carrier protein] reductase / trans-2-enoyl-CoA reductase: MECR (103255734).
5. From the substrate of step 1: Butanoyl-CoA + Acetyl-CoA => 3-Oxohexanoyl-CoA. Acetyl-CoA + Butanoyl-CoA <=> CoA + 3-Oxohexanoyl-CoA (R01177, EC 2.3.1.16). Catalysed by acetyl-CoA acyltransferase 2: ACAA2; acetyl-CoA acyltransferase: HADHB, 103272354.
6. 3-Oxohexanoyl-CoA <=> (S)-Hydroxyhexanoyl-CoA. (S)-Hydroxyhexanoyl-CoA + NAD+ <=> 3-Oxohexanoyl-CoA + NADH + H+ (R04748, EC 1.1.1.211, 1.1.1.35). Catalysed by 3-hydroxyacyl-CoA dehydrogenase: HADH; enoyl-CoA hydratase / long-chain 3-hydroxyacyl-CoA dehydrogenase: HADHA.
7. (S)-Hydroxyhexanoyl-CoA <=> trans-Hex-2-enoyl-CoA. (S)-Hydroxyhexanoyl-CoA <=> trans-Hex-2-enoyl-CoA + H2O (R04749, EC 4.2.1.17). Catalysed by enoyl-CoA hydratase: ECHS1; enoyl-CoA hydratase / long-chain 3-hydroxyacyl-CoA dehydrogenase: HADHA.
8. trans-Hex-2-enoyl-CoA => Hexanoyl-CoA. trans-Hex-2-enoyl-CoA + NADPH + H+ <=> Hexanoyl-CoA + NADP+ (R06985, EC 1.3.1.38). Catalysed by mitochondrial enoyl-[acyl-carrier protein] reductase / trans-2-enoyl-CoA reductase: MECR.
9. Hexanoyl-CoA + Acetyl-CoA => 3-Oxooctanoyl-CoA. Hexanoyl-CoA + Acetyl-CoA <=> CoA + 3-Oxooctanoyl-CoA (R04747, EC 2.3.1.16). Catalysed by acetyl-CoA acyltransferase 2: ACAA2; acetyl-CoA acyltransferase: HADHB, 103272354.
10. 3-Oxooctanoyl-CoA <=> (S)-3-Hydroxyoctanoyl-CoA. (S)-3-Hydroxyoctanoyl-CoA + NAD+ <=> 3-Oxooctanoyl-CoA + NADH + H+ (R04745, EC 1.1.1.211, 1.1.1.35). Catalysed by 3-hydroxyacyl-CoA dehydrogenase: HADH; enoyl-CoA hydratase / long-chain 3-hydroxyacyl-CoA dehydrogenase: HADHA.
11. (S)-3-Hydroxyoctanoyl-CoA <=> trans-Oct-2-enoyl-CoA. (S)-3-Hydroxyoctanoyl-CoA <=> trans-Oct-2-enoyl-CoA + H2O (R04746, EC 4.2.1.17). Catalysed by enoyl-CoA hydratase: ECHS1; enoyl-CoA hydratase / long-chain 3-hydroxyacyl-CoA dehydrogenase: HADHA.
12. trans-Oct-2-enoyl-CoA => Octanoyl-CoA. Octanoyl-CoA + NADP+ <=> trans-Oct-2-enoyl-CoA + NADPH + H+ (R03776, EC 1.3.1.38). Catalysed by mitochondrial enoyl-[acyl-carrier protein] reductase / trans-2-enoyl-CoA reductase: MECR.
13. Octanoyl-CoA + Acetyl-CoA => 3-Oxodecanoyl-CoA. Octanoyl-CoA + Acetyl-CoA <=> CoA + 3-Oxodecanoyl-CoA (R03778, EC 2.3.1.16). Catalysed by acetyl-CoA acyltransferase 2: ACAA2; acetyl-CoA acyltransferase: HADHB, 103272354.
14. 3-Oxodecanoyl-CoA <=> (S)-Hydroxydecanoyl-CoA. (S)-Hydroxydecanoyl-CoA + NAD+ <=> 3-Oxodecanoyl-CoA + NADH + H+ (R04743, EC 1.1.1.211, 1.1.1.35). Catalysed by 3-hydroxyacyl-CoA dehydrogenase: HADH; enoyl-CoA hydratase / long-chain 3-hydroxyacyl-CoA dehydrogenase: HADHA.
15. (S)-Hydroxydecanoyl-CoA <=> trans-Dec-2-enoyl-CoA. (S)-Hydroxydecanoyl-CoA <=> trans-Dec-2-enoyl-CoA + H2O (R04744, EC 4.2.1.17). Catalysed by enoyl-CoA hydratase: ECHS1; enoyl-CoA hydratase / long-chain 3-hydroxyacyl-CoA dehydrogenase: HADHA.
16. trans-Dec-2-enoyl-CoA => Decanoyl-CoA. Decanoyl-CoA + NADP+ <=> trans-Dec-2-enoyl-CoA + NADPH + H+ (R04753, EC 1.3.1.38). Catalysed by mitochondrial enoyl-[acyl-carrier protein] reductase / trans-2-enoyl-CoA reductase: MECR.
17. Decanoyl-CoA + Acetyl-CoA => 3-Oxododecanoyl-CoA. Decanoyl-CoA + Acetyl-CoA <=> CoA + 3-Oxododecanoyl-CoA (R04742, EC 2.3.1.16). Catalysed by acetyl-CoA acyltransferase 2: ACAA2; acetyl-CoA acyltransferase: HADHB, 103272354.
18. 3-Oxododecanoyl-CoA <=> (S)-3-Hydroxydodecanoyl-CoA. (S)-3-Hydroxydodecanoyl-CoA + NAD+ <=> 3-Oxododecanoyl-CoA + NADH + H+ (R04741, EC 1.1.1.211, 1.1.1.35). Catalysed by 3-hydroxyacyl-CoA dehydrogenase: HADH; enoyl-CoA hydratase / long-chain 3-hydroxyacyl-CoA dehydrogenase: HADHA.
19. (S)-3-Hydroxydodecanoyl-CoA <=> 2-trans-Dodecenoyl-CoA. (S)-3-Hydroxydodecanoyl-CoA <=> 2-trans-Dodecenoyl-CoA + H2O (R04170, EC 4.2.1.17). Catalysed by enoyl-CoA hydratase: ECHS1; enoyl-CoA hydratase / long-chain 3-hydroxyacyl-CoA dehydrogenase: HADHA.
20. 2-trans-Dodecenoyl-CoA => Lauroyl-CoA. Lauroyl-CoA + NADP+ <=> 2-trans-Dodecenoyl-CoA + NADPH + H+ (R03856, EC 1.3.1.38). Catalysed by mitochondrial enoyl-[acyl-carrier protein] reductase / trans-2-enoyl-CoA reductase: MECR.
21. Lauroyl-CoA + Acetyl-CoA => 3-Oxotetradecanoyl-CoA. Lauroyl-CoA + Acetyl-CoA <=> CoA + 3-Oxotetradecanoyl-CoA (R03858, EC 2.3.1.16). Catalysed by acetyl-CoA acyltransferase 2: ACAA2; acetyl-CoA acyltransferase: HADHB, 103272354.
22. 3-Oxotetradecanoyl-CoA <=> (S)-3-Hydroxytetradecanoyl-CoA. (S)-3-Hydroxytetradecanoyl-CoA + NAD+ <=> 3-Oxotetradecanoyl-CoA + NADH (R04739, EC 1.1.1.211, 1.1.1.35). Catalysed by 3-hydroxyacyl-CoA dehydrogenase: HADH; enoyl-CoA hydratase / long-chain 3-hydroxyacyl-CoA dehydrogenase: HADHA.
23. (S)-3-Hydroxytetradecanoyl-CoA <=> trans-Tetradec-2-enoyl-CoA. (S)-3-Hydroxytetradecanoyl-CoA <=> trans-Tetradec-2-enoyl-CoA + H2O (R04740, EC 4.2.1.17). Catalysed by enoyl-CoA hydratase: ECHS1; enoyl-CoA hydratase / long-chain 3-hydroxyacyl-CoA dehydrogenase: HADHA.
24. trans-Tetradec-2-enoyl-CoA => Tetradecanoyl-CoA. Tetradecanoyl-CoA + NADP+ <=> trans-Tetradec-2-enoyl-CoA + NADPH + H+ (R03989, EC 1.3.1.38). Catalysed by mitochondrial enoyl-[acyl-carrier protein] reductase / trans-2-enoyl-CoA reductase: MECR.
25. Tetradecanoyl-CoA + Acetyl-CoA => 3-Oxopalmitoyl-CoA. Tetradecanoyl-CoA + Acetyl-CoA <=> CoA + 3-Oxopalmitoyl-CoA (R03991, EC 2.3.1.16). Catalysed by acetyl-CoA acyltransferase 2: ACAA2; acetyl-CoA acyltransferase: HADHB, 103272354.
26. 3-Oxopalmitoyl-CoA <=> (S)-3-Hydroxyhexadecanoyl-CoA. (S)-3-Hydroxyhexadecanoyl-CoA + NAD+ <=> 3-Oxopalmitoyl-CoA + NADH + H+ (R04737, EC 1.1.1.211, 1.1.1.35). Catalysed by 3-hydroxyacyl-CoA dehydrogenase: HADH; enoyl-CoA hydratase / long-chain 3-hydroxyacyl-CoA dehydrogenase: HADHA.
27. (S)-3-Hydroxyhexadecanoyl-CoA <=> trans-Hexadec-2-enoyl-CoA. (S)-3-Hydroxyhexadecanoyl-CoA <=> trans-Hexadec-2-enoyl-CoA + H2O (R04738, EC 4.2.1.17). Catalysed by enoyl-CoA hydratase: ECHS1; enoyl-CoA hydratase / long-chain 3-hydroxyacyl-CoA dehydrogenase: HADHA.
28. trans-Hexadec-2-enoyl-CoA => Palmitoyl-CoA. Palmitoyl-CoA + NADP+ <=> trans-Hexadec-2-enoyl-CoA + NADPH + H+ (R01278, EC 1.3.1.38). Catalysed by mitochondrial enoyl-[acyl-carrier protein] reductase / trans-2-enoyl-CoA reductase: MECR.

[Further reactions]
* Palmitoyl-CoA => Hexadecanoic acid. Palmitoyl-CoA + H2O <=> CoA + Hexadecanoic acid (R01274, EC 3.1.2.2, 3.1.2.22). Catalysed by acyl-coenzyme A thioesterase 1/2/4: 103273240; palmitoyl-protein thioesterase: 103271308, PPT1 (103275769); acyl-coenzyme A thioesterase 7: ACOT7 (103258638).
* Malonyl-CoA + Very-long-chain acyl-CoA => Very-long-chain 3-oxoacyl-CoA. Very-long-chain acyl-CoA + Malonyl-CoA <=> Very-long-chain 3-oxoacyl-CoA + CO2 + CoA (R10825, EC 2.3.1.199). Catalysed by elongation of very long chain fatty acids protein 6: ELOVL6 (103267941); elongation of very long chain fatty acids protein 2: ELOVL2 (103270045); elongation of very long chain fatty acids protein 5: ELOVL5 (103262314); elongation of very long chain fatty acids protein 1: ELOVL1 (103260443); elongation of very long chain fatty acids protein 3: ELOVL3 (103249813); elongation of very long chain fatty acids protein 4: ELOVL4 (103265685); elongation of very long chain fatty acids protein 7: ELOVL7 (103264417).
* Very-long-chain 3-oxoacyl-CoA => Very-long-chain (3R)-3-hydroxyacyl-CoA. Very-long-chain (3R)-3-hydroxyacyl-CoA + NADP+ <=> Very-long-chain 3-oxoacyl-CoA + NADPH + H+ (R10826, EC 1.1.1.330). Catalysed by 17beta-estradiol 17-dehydrogenase / very-long-chain 3-oxoacyl-CoA reductase: 103267544, HSD17B12 (103268187).
* Very-long-chain (3R)-3-hydroxyacyl-CoA => Very-long-chain trans-2,3-dehydroacyl-CoA. Very-long-chain (3R)-3-hydroxyacyl-CoA <=> Very-long-chain trans-2,3-dehydroacyl-CoA + H2O (R10827, EC 4.2.1.134). Catalysed by very-long-chain (3R)-3-hydroxyacyl-CoA dehydratase: HACD3 (103255144), HACD1 (103258681), HACD4 (103260913).
* Very-long-chain trans-2,3-dehydroacyl-CoA => Long-chain acyl-CoA. Very-long-chain acyl-CoA + NADP+ <=> Very-long-chain trans-2,3-dehydroacyl-CoA + NADPH + H+ (R10828, EC 1.3.1.93). Catalysed by very-long-chain enoyl-CoA reductase: TECR (103261896).
* Long-chain acyl-CoA => Long-chain fatty acid. Long-chain acyl-CoA + H2O <=> Long-chain fatty acid + CoA (R09450, EC 3.1.2.2). Catalysed by acyl-coenzyme A thioesterase 1/2/4: 103273240; acyl-coenzyme A thioesterase THEM4: THEM4 (103263778); acyl-coenzyme A thioesterase 7: ACOT7; acyl-coenzyme A thioesterase THEM5: THEM5 (103263773); acyl-coenzyme A thioesterase MBLAC2: MBLAC2 (103256938).

[Modules complete in this genome]
* Fatty acid elongation in endoplasmic reticulum (M00415)
* Fatty acid elongation in mitochondria (M00085)
